Organism: Plasmodium malariae. Proteins placed by automatic annotation (unreviewed entries).

Sub-pathway: phosphatidylethanolamine from CDP-diacylglycerol
Step 2 of 2: phosphatidylserine decarboxylase (EC 4.1.1.65). Genes: PSD (PMUG01_07039400, A0A1D3JN14)
  a 1,2-diacyl-sn-glycero-3-phospho-L-serine + H(+) = a 1,2-diacyl-sn-glycero-3-phosphoethanolamine + CO2 [RHEA:20828]

Not placed at a step:
Other members. Genes: PmUG01_12017200 (PMUG01_12017200, A0A1D3SQ26)

Pathway: phosphatidylethanolamine biosynthesis (phospholipid metabolism) in Plasmodium malariae.
